Pathway: Glycine, serine and threonine metabolism - Thermodesulfobacterium sp. TA1
KEGG pathway thet00260
Organism: Thermodesulfobacterium sp. TA1 (Prokaryotes > Bacteria > Thermodesulfobacteriota > Thermodesulfobacterium)
Projected from a reference pathway through KEGG orthologs, so not all of it need apply to this organism.
Class: Metabolism > Amino acid metabolism

[Threonine biosynthesis, aspartate => homoserine => threonine (module M00018, partly present)]
(1) L-Aspartate => 4-Phospho-L-aspartate. ATP + L-Aspartate <=> ADP + 4-Phospho-L-aspartate (R00480, EC 2.7.2.4). Catalysed by aspartate kinase: F1847_01305.
(2) 4-Phospho-L-aspartate => L-Aspartate 4-semialdehyde. L-Aspartate 4-semialdehyde + Orthophosphate + NADP+ <=> 4-Phospho-L-aspartate + NADPH + H+ (R02291, EC 1.2.1.11). Catalysed by aspartate-semialdehyde dehydrogenase: F1847_05055.
(3) L-Aspartate 4-semialdehyde <=> L-Homoserine. L-Homoserine + NAD+ <=> L-Aspartate 4-semialdehyde + NADH + H+ (R01773, EC 1.1.1.3). Catalysed by homoserine dehydrogenase: F1847_05970. Alternatively: L-Homoserine + NADP+ <=> L-Aspartate 4-semialdehyde + NADPH + H+ (R01775, EC 1.1.1.3). Catalysed by homoserine dehydrogenase: F1847_05970.
(4) L-Homoserine => O-Phospho-L-homoserine. Reaction R01771. No gene is listed for this step.
(5) O-Phospho-L-homoserine => L-Threonine. O-Phospho-L-homoserine + H2O <=> L-Threonine + Orthophosphate (R01466, EC 4.2.3.1). Catalysed by threonine synthase: F1847_06270.

[Further reactions]
Glycine <=> L-Serine. 5,10-Methylenetetrahydrofolate + Glycine + H2O <=> Tetrahydrofolate + L-Serine (R00945, EC 2.1.2.1). Catalysed by glycine hydroxymethyltransferase: F1847_01355.
3-Phospho-D-glycerate <=> 3-Phosphonooxypyruvate. 3-Phospho-D-glycerate + NAD+ <=> 3-Phosphonooxypyruvate + NADH + H+ (R01513, EC 1.1.1.95). Catalysed by D-3-phosphoglycerate dehydrogenase / 2-oxoglutarate reductase: F1847_01900.
L-Serine => Phosphatidylserine. CDP-diacylglycerol + L-Serine <=> CMP + Phosphatidylserine (R01800, EC 2.7.8.8). Catalysed by CDP-diacylglycerol---serine O-phosphatidyltransferase: pssA (F1847_02195).
L-Serine => L-Tryptophan. L-Serine + Indoleglycerol phosphate <=> L-Tryptophan + D-Glyceraldehyde 3-phosphate + H2O (R02722, EC 4.2.1.20). Catalysed by tryptophan synthase alpha chain: F1847_08750; tryptophan synthase beta chain: trpB (F1847_08745).
2-Phospho-D-glycerate <=> 3-Phospho-D-glycerate (R01518, EC 5.4.2.12). Catalysed by 2,3-bisphosphoglycerate-independent phosphoglycerate mutase: F1847_01950, F1847_04845.

[Other genes on the map]
F1847_03165: glycine cleavage system protein H [K02437]
